# Xylene degradation - Klebsiella planticola
KEGG pathway rpln00622
Organism: Klebsiella planticola (Prokaryotes > Bacteria > Enterobacteria > Klebsiella)
Derived from the reference map by orthology, which does not show that the pathway is active here.
Class: Metabolism > Xenobiotics biodegradation and metabolism

Benzoate degradation, benzoate => catechol / methylbenzoate => methylcatechol (module M00551, complete in this genome)
Step 1: Benzoate => (1R,6S)-1,6-Dihydroxycyclohexa-2,4-diene-1-carboxylate. Benzoate + NADH + H+ + Oxygen <=> (1R,6S)-1,6-Dihydroxycyclohexa-2,4-diene-1-carboxylate + NAD+ (R05621, EC 1.14.12.10). Catalysed by benzoate/toluate 1,2-dioxygenase subunit alpha: B1209_13875; benzoate/toluate 1,2-dioxygenase subunit beta: B1209_13870; benzoate/toluate 1,2-dioxygenase reductase component: B1209_13865.
Step 2: (1R,6S)-1,6-Dihydroxycyclohexa-2,4-diene-1-carboxylate => Catechol. (1R,6S)-1,6-Dihydroxycyclohexa-2,4-diene-1-carboxylate + NAD+ <=> Catechol + NADH + CO2 + H+ (R00813, EC 1.3.1.25). Catalysed by dihydroxycyclohexadiene carboxylate dehydrogenase: benD (B1209_13860).
Step 3: New starting compound: Toluate => cis-1,2-Dihydroxy-4-methylcyclohexa-3,5-diene-1-carboxylate. Toluate + Oxygen + NADH + H+ <=> cis-1,2-Dihydroxy-4-methylcyclohexa-3,5-diene-1-carboxylate + NAD+ (R05290, EC 1.14.12.-). Catalysed by benzoate/toluate 1,2-dioxygenase subunit alpha: B1209_13875; benzoate/toluate 1,2-dioxygenase subunit beta: B1209_13870; benzoate/toluate 1,2-dioxygenase reductase component: B1209_13865.
Step 4: cis-1,2-Dihydroxy-4-methylcyclohexa-3,5-diene-1-carboxylate => 4-Methylcatechol. cis-1,2-Dihydroxy-4-methylcyclohexa-3,5-diene-1-carboxylate + NAD+ <=> 4-Methylcatechol + CO2 + NADH + H+ (R05292, EC 1.3.1.67). Catalysed by dihydroxycyclohexadiene carboxylate dehydrogenase: benD.
Step 5: New starting compound: o-Toluate => 1,2-Dihydroxy-6-methylcyclohexa-3,5-dienecarboxylate. o-Toluate + Oxygen + NADH + H+ <=> 1,2-Dihydroxy-6-methylcyclohexa-3,5-dienecarboxylate + NAD+ (R05428, EC 1.14.12.-). Catalysed by benzoate/toluate 1,2-dioxygenase subunit alpha: B1209_13875; benzoate/toluate 1,2-dioxygenase subunit beta: B1209_13870; benzoate/toluate 1,2-dioxygenase reductase component: B1209_13865.
Step 6: 1,2-Dihydroxy-6-methylcyclohexa-3,5-dienecarboxylate => 2,3-Dihydroxytoluene. 1,2-Dihydroxy-6-methylcyclohexa-3,5-dienecarboxylate + NAD+ <=> 2,3-Dihydroxytoluene + NADH + CO2 + H+ (R05314, EC 1.3.1.68). Catalysed by dihydroxycyclohexadiene carboxylate dehydrogenase: benD.
Step 7: New starting compound: m-Methylbenzoate => 1,6-Dihydroxy-5-methylcyclohexa-2,4-dienecarboxylate. m-Methylbenzoate + NADH + Oxygen + H+ <=> 1,6-Dihydroxy-5-methylcyclohexa-2,4-dienecarboxylate + NAD+ (R05665, EC 1.14.12.-). Catalysed by benzoate/toluate 1,2-dioxygenase subunit alpha: B1209_13875; benzoate/toluate 1,2-dioxygenase subunit beta: B1209_13870; benzoate/toluate 1,2-dioxygenase reductase component: B1209_13865.
Step 8: 1,6-Dihydroxy-5-methylcyclohexa-2,4-dienecarboxylate => 2,3-Dihydroxytoluene. 1,6-Dihydroxy-5-methylcyclohexa-2,4-dienecarboxylate + NAD+ <=> 2,3-Dihydroxytoluene + CO2 + NADH + H+ (R05309, EC 1.3.1.-). Catalysed by dihydroxycyclohexadiene carboxylate dehydrogenase: benD.

Further reactions
* p-Tolualdehyde => Toluate. p-Tolualdehyde + NADP+ + H2O <=> Toluate + NADPH + H+ (R05289, EC 1.2.1.28). Catalysed by benzaldehyde dehydrogenase (NAD): B1209_14120.
* 2-Methylbenzaldehyde => o-Toluate. 2-Methylbenzaldehyde + NADP+ + H2O <=> o-Toluate + NADPH + H+ (R05663, EC 1.2.1.28). Catalysed by benzaldehyde dehydrogenase (NAD): B1209_14120.
* 3-Methylbenzaldehyde => m-Methylbenzoate. 3-Methylbenzaldehyde + NADP+ + H2O <=> m-Methylbenzoate + NADPH + H+ (R05664, EC 1.2.1.28). Catalysed by benzaldehyde dehydrogenase (NAD): B1209_14120.
* 2-Hydroxy-2,4-pentadienoate => 4-Hydroxy-2-oxopentanoate. 2-Hydroxy-2,4-pentadienoate + H2O <=> 4-Hydroxy-2-oxopentanoate (R02601, EC 4.2.1.80). Catalysed by 2-keto-4-pentenoate hydratase: B1209_10945.
* 4-Hydroxy-2-oxopentanoate => Pyruvate + Acetaldehyde. Acetaldehyde + Pyruvate <=> 4-Hydroxy-2-oxopentanoate (R00750, EC 4.1.3.39). Catalysed by 4-hydroxy 2-oxovalerate aldolase: B1209_10955.
* Acetaldehyde <=> Acetyl-CoA. Acetaldehyde + CoA + NAD+ <=> Acetyl-CoA + NADH + H+ (R00228, EC 1.2.1.10). Catalysed by acetaldehyde dehydrogenase: B1209_10950.
* 2-Hydroxy-5-methyl-cis,cis-muconate <=> 2-Oxo-5-methyl-cis-muconate (R05389, EC 5.3.2.6). Catalysed by 4-oxalocrotonate tautomerase: B1209_13985, B1209_15040, B1209_23860.
* Toluate => cis-1,2-Dihydroxy-4-methylcyclohexa-3,5-diene-1-carboxylate. Toluate + Oxygen + NADPH + H+ <=> cis-1,2-Dihydroxy-4-methylcyclohexa-3,5-diene-1-carboxylate + NADP+ (R05291, EC 1.14.12.-). Catalysed by benzoate/toluate 1,2-dioxygenase subunit alpha: B1209_13875; benzoate/toluate 1,2-dioxygenase subunit beta: B1209_13870; benzoate/toluate 1,2-dioxygenase reductase component: B1209_13865.
* cis-1,2-Dihydroxy-4-methylcyclohexa-3,5-diene-1-carboxylate => 4-Methylcatechol. cis-1,2-Dihydroxy-4-methylcyclohexa-3,5-diene-1-carboxylate + NADP+ <=> 4-Methylcatechol + CO2 + NADPH + H+ (R05293, EC 1.3.1.67). Catalysed by dihydroxycyclohexadiene carboxylate dehydrogenase: benD.

Modules complete in this genome
* Benzoate degradation, benzoate => catechol / methylbenzoate => methylcatechol (M00551)
